DUMP biosynthesis in Leptospira saintgironsiae

Class: Pyrimidine metabolism. Proteins placed by automatic annotation (unreviewed entries).

Sub-pathway: dUMP from dCTP
Step 1 of 1: dCTP deaminase (dUMP-forming) (EC 3.5.4.30). Genes: dcd (CH362_01630, A0A2M9YG42)
  dCTP + 2 H2O = dUMP + NH4(+) + diphosphate [RHEA:19205]

Sub-pathway: dUMP from dCTP (dUTP route)
Step 2 of 2: dUTP diphosphatase (EC 3.6.1.23). Genes: dut (CH362_05790, A0A2M9YE60)
  dUTP + H2O = dUMP + diphosphate + H(+) [RHEA:10248]
